O-Antigen repeat unit biosynthesis - Pandoraea faecigallinarum
KEGG pathway pfg00542
Organism: Pandoraea faecigallinarum (Prokaryotes > Bacteria > Betaproteobacteria > Pandoraea)
Projected from a reference pathway through KEGG orthologs, so not all of it need apply to this organism.
Class: Metabolism > Glycan biosynthesis and metabolism

O-antigen is a repetitive glycan polymer synthesized as the most variable part in the lipopolysaccharide (LPS) biosynthesis (map00541). Structural diversity of O-antigen repeat units results from genetic diversity as summarized here for completely sequenced Escherichia coli genomes, many of which are for pathogenic strains.

Genes:
- AB870_07725: glycosyl transferase [K02851; EC 2.7.8.33, 2.7.8.35]
